Fatty acid desaturation in ER in Cutaneotrichosporon curvatum
Subsystem of 2019_23_04_Crypto_model (nhungpham1707/Cutaneo_GEM), a genome-scale metabolic model of Cutaneotrichosporon curvatum. It holds 3 reactions and 1 gene.
The model file names no subsystems; reactions are grouped by the subsystem or pathway that their identifiers have in BiGG, VMH, KEGG or MetaCyc, so a group may be only a fragment of its pathway.

1. palmitoyl-CoA desaturase (n-C16:0CoA -> n-C16:1CoA)
   NADPH + oxygen + palmitoyl-CoA + H+ => NADP(+) + 2 H2O + hexadec-2-enoyl-CoA  ([endoplasmic reticulum])
   Genes: g3345.t1

2. stearoyl-CoA desaturase (n-C18:0CoA -> n-C18:1CoA)
   NADPH + oxygen + H+ + stearoyl-CoA => NADP(+) + oleoyl-CoA + 2 H2O  ([endoplasmic reticulum])
   Genes: g3345.t1

3. Oleoyl-CoA desaturase (n-C18:1CoA -> n-C18:2CoA)
   NADPH + oleoyl-CoA + oxygen + H+ => NADP(+) + 2 H2O + octadec-9-ynoyl-CoA  ([endoplasmic reticulum])
   Genes: g3345.t1